AGORA2 Eggerthella lenta 11C: Glutathione metabolism
Organism: Eggerthella lenta 11C
4 reactions and 10 genes.

- L-cysteinylglycine + H2O → L-cysteine + Glycine in the cytosol. Alanyl Aminopeptidase (Cys-Gly) (EC 3.4.11.1, 3.4.11.2, 3.4.11.23, 3.4.13.-, 3.4.13.18), encoded by (Eggerthella_lenta_11C.CDS.1359 or Eggerthella_lenta_11C.CDS.2213_CDS or Eggerthella_lenta_11C.CDS.1359_CDS or Eggerthella_lenta_11C.CDS.2213) or (Eggerthella_lenta_11C.CDS.3282_CDS or Eggerthella_lenta_11C.CDS.3282 or Eggerthella_lenta_11C.CDS.1500_CDS or Eggerthella_lenta_11C.CDS.1500).
- L-cysteinylglycine + L-glutamate → Reduced glutathione + H2O in the cytosol. Gamma-glutamyltransferase (EC 2.3.2.2), no gene assigned.
- 15(S)-HPETE(1-) + 2 Reduced glutathione ⇌ Oxidized glutathione + H2O + (15S)-15-Hydroxy-5,8,11-cis-13-trans-eicosatetraenoate in the cytosol. Glutathione: 15-HPETE oxidoreductase, encoded by Eggerthella_lenta_11C.CDS.3098_CDS or Eggerthella_lenta_11C.CDS.3098.
- 2 Reduced glutathione + Hydrogen peroxide → Oxidized glutathione + 2 H2O in the cytosol. Glutathione Peroxidase (EC 1.11.1.9), encoded by (Eggerthella_lenta_11C.CDS.3098 or Eggerthella_lenta_11C.CDS.3098_CDS) or (Eggerthella_lenta_11C.CDS.3098 or Eggerthella_lenta_11C.CDS.3098_CDS).